# Fatty acid biosynthesis - Solanum stenotomum
KEGG pathway sstn00061
Organism: Solanum stenotomum (Eukaryotes > Plants > Eudicots > Nightshade family)
The steps and any description are KEGG's general ones. This genome's genes are matched to them by orthology.
Class: Metabolism > Lipid metabolism

Fatty acid biosynthesis, elongation (module M00083, complete in this genome):
(1) Acetyl-[acyl-carrier protein] + Malonyl-[acyl-carrier protein] => Acetoacetyl-[acp]. Acetyl-[acyl-carrier protein] + Malonyl-[acyl-carrier protein] <=> Acetoacetyl-[acp] + CO2 + Acyl-carrier protein (R04355, EC 2.3.1.179). Catalysed by 3-oxoacyl-[acyl-carrier-protein] synthase II: 125842425, 125842580, 125857403, 125859939, 125863033, 125876402, 125877108.
(2) Acetoacetyl-[acp] <=> (3R)-3-Hydroxybutanoyl-[acyl-carrier protein]. (3R)-3-Hydroxybutanoyl-[acyl-carrier protein] + NADP+ <=> Acetoacetyl-[acp] + NADPH + H+ (R04533, EC 1.1.1.100). Catalysed by 3-oxoacyl-[acyl-carrier protein] reductase: 125842170, 125867388, 125873058, 125874574, 125874575.
(3) (3R)-3-Hydroxybutanoyl-[acyl-carrier protein] <=> But-2-enoyl-[acyl-carrier protein]. (3R)-3-Hydroxybutanoyl-[acyl-carrier protein] <=> But-2-enoyl-[acyl-carrier protein] + H2O (R04428, EC 4.2.1.59). Catalysed by 3-hydroxyacyl-[acyl-carrier-protein] dehydratase: 125853306.
(4) But-2-enoyl-[acyl-carrier protein] <=> Butyryl-[acp]. Butyryl-[acp] + NAD+ <=> But-2-enoyl-[acyl-carrier protein] + NADH + H+ (R04429, EC 1.3.1.9). Catalysed by enoyl-[acyl-carrier protein] reductase I: 125865498, 125872811. Alternatively: Butyryl-[acp] + NADP+ <=> But-2-enoyl-[acyl-carrier protein] + NADPH + H+ (R04430, EC 1.3.1.10, 1.3.1.-). Catalysed by enoyl-[acyl-carrier protein] reductase I: 125865498, 125872811; mitochondrial enoyl-[acyl-carrier protein] reductase / trans-2-enoyl-CoA reductase: 125844435, 125845084, 125849945, 125849947, 125850848.
(5) Butyryl-[acp] + Malonyl-[acyl-carrier protein] => 3-Oxohexanoyl-[acp]. Butyryl-[acp] + Malonyl-[acyl-carrier protein] <=> 3-Oxohexanoyl-[acp] + CO2 + Acyl-carrier protein (R04952, EC 2.3.1.179). Catalysed by 3-oxoacyl-[acyl-carrier-protein] synthase II: 125842425, 125842580, 125857403, 125859939, 125863033, 125876402, 125877108.
(6) 3-Oxohexanoyl-[acp] <=> (3R)-3-Hydroxyhexanoyl-[acyl-carrier protein]. (3R)-3-Hydroxyhexanoyl-[acyl-carrier protein] + NADP+ <=> 3-Oxohexanoyl-[acp] + NADPH + H+ (R04953, EC 1.1.1.100). Catalysed by 3-oxoacyl-[acyl-carrier protein] reductase: 125842170, 125867388, 125873058, 125874574, 125874575.
(7) (3R)-3-Hydroxyhexanoyl-[acyl-carrier protein] <=> trans-Hex-2-enoyl-[acp]. (3R)-3-Hydroxyhexanoyl-[acyl-carrier protein] <=> trans-Hex-2-enoyl-[acp] + H2O (R04954, EC 4.2.1.59). Catalysed by 3-hydroxyacyl-[acyl-carrier-protein] dehydratase: 125853306.
(8) trans-Hex-2-enoyl-[acp] <=> Hexanoyl-[acp]. Hexanoyl-[acp] + NAD+ <=> trans-Hex-2-enoyl-[acp] + NADH + H+ (R04955, EC 1.3.1.9). Catalysed by enoyl-[acyl-carrier protein] reductase I: 125865498, 125872811. Alternatively: Hexanoyl-[acp] + NADP+ <=> trans-Hex-2-enoyl-[acp] + NADPH + H+ (R04956, EC 1.3.1.10, 1.3.1.-). Catalysed by enoyl-[acyl-carrier protein] reductase I: 125865498, 125872811; mitochondrial enoyl-[acyl-carrier protein] reductase / trans-2-enoyl-CoA reductase: 125844435, 125845084, 125849945, 125849947, 125850848.
(9) Hexanoyl-[acp] + Malonyl-[acyl-carrier protein] => 3-Oxooctanoyl-[acp]. Hexanoyl-[acp] + Malonyl-[acyl-carrier protein] <=> 3-Oxooctanoyl-[acp] + CO2 + Acyl-carrier protein (R04957, EC 2.3.1.179). Catalysed by 3-oxoacyl-[acyl-carrier-protein] synthase II: 125842425, 125842580, 125857403, 125859939, 125863033, 125876402, 125877108.
(10) 3-Oxooctanoyl-[acp] <=> (3R)-3-Hydroxyoctanoyl-[acyl-carrier protein]. (3R)-3-Hydroxyoctanoyl-[acyl-carrier protein] + NADP+ <=> 3-Oxooctanoyl-[acp] + NADPH + H+ (R04536, EC 1.1.1.100). Catalysed by 3-oxoacyl-[acyl-carrier protein] reductase: 125842170, 125867388, 125873058, 125874574, 125874575.
(11) (3R)-3-Hydroxyoctanoyl-[acyl-carrier protein] <=> trans-Oct-2-enoyl-[acp]. (3R)-3-Hydroxyoctanoyl-[acyl-carrier protein] <=> trans-Oct-2-enoyl-[acp] + H2O (R04537, EC 4.2.1.59). Catalysed by 3-hydroxyacyl-[acyl-carrier-protein] dehydratase: 125853306.
(12) trans-Oct-2-enoyl-[acp] <=> Octanoyl-[acp]. Octanoyl-[acp] + NAD+ <=> trans-Oct-2-enoyl-[acp] + NADH + H+ (R04958, EC 1.3.1.9). Catalysed by enoyl-[acyl-carrier protein] reductase I: 125865498, 125872811. Alternatively: Octanoyl-[acp] + NADP+ <=> trans-Oct-2-enoyl-[acp] + NADPH + H+ (R04959, EC 1.3.1.10, 1.3.1.-). Catalysed by enoyl-[acyl-carrier protein] reductase I: 125865498, 125872811; mitochondrial enoyl-[acyl-carrier protein] reductase / trans-2-enoyl-CoA reductase: 125844435, 125845084, 125849945, 125849947, 125850848.
(13) Octanoyl-[acp] + Malonyl-[acyl-carrier protein] => 3-Oxodecanoyl-[acp]. Octanoyl-[acp] + Malonyl-[acyl-carrier protein] <=> 3-Oxodecanoyl-[acp] + CO2 + Acyl-carrier protein (R04960, EC 2.3.1.179). Catalysed by 3-oxoacyl-[acyl-carrier-protein] synthase II: 125842425, 125842580, 125857403, 125859939, 125863033, 125876402, 125877108.
(14) 3-Oxodecanoyl-[acp] <=> (3R)-3-Hydroxydecanoyl-[acyl-carrier protein]. (3R)-3-Hydroxydecanoyl-[acyl-carrier protein] + NADP+ <=> 3-Oxodecanoyl-[acp] + NADPH (R04534, EC 1.1.1.100). Catalysed by 3-oxoacyl-[acyl-carrier protein] reductase: 125842170, 125867388, 125873058, 125874574, 125874575.
(15) (3R)-3-Hydroxydecanoyl-[acyl-carrier protein] <=> trans-Dec-2-enoyl-[acp]. (3R)-3-Hydroxydecanoyl-[acyl-carrier protein] <=> trans-Dec-2-enoyl-[acp] + H2O (R04535, EC 4.2.1.59). Catalysed by 3-hydroxyacyl-[acyl-carrier-protein] dehydratase: 125853306.
(16) trans-Dec-2-enoyl-[acp] <=> Decanoyl-[acp]. Decanoyl-[acp] + NAD+ <=> trans-Dec-2-enoyl-[acp] + NADH + H+ (R04961, EC 1.3.1.9). Catalysed by enoyl-[acyl-carrier protein] reductase I: 125865498, 125872811. Alternatively: Decanoyl-[acp] + NADP+ <=> trans-Dec-2-enoyl-[acp] + NADPH + H+ (R04962, EC 1.3.1.10, 1.3.1.-). Catalysed by enoyl-[acyl-carrier protein] reductase I: 125865498, 125872811; mitochondrial enoyl-[acyl-carrier protein] reductase / trans-2-enoyl-CoA reductase: 125844435, 125845084, 125849945, 125849947, 125850848.
(17) Decanoyl-[acp] + Malonyl-[acyl-carrier protein] => 3-Oxododecanoyl-[acp]. Decanoyl-[acp] + Malonyl-[acyl-carrier protein] <=> 3-Oxododecanoyl-[acp] + CO2 + Acyl-carrier protein (R04963, EC 2.3.1.179). Catalysed by 3-oxoacyl-[acyl-carrier-protein] synthase II: 125842425, 125842580, 125857403, 125859939, 125863033, 125876402, 125877108.
(18) 3-Oxododecanoyl-[acp] <=> (3R)-3-Hydroxydodecanoyl-[acyl-carrier protein]. (3R)-3-Hydroxydodecanoyl-[acyl-carrier protein] + NADP+ <=> 3-Oxododecanoyl-[acp] + NADPH + H+ (R04964, EC 1.1.1.100). Catalysed by 3-oxoacyl-[acyl-carrier protein] reductase: 125842170, 125867388, 125873058, 125874574, 125874575.
(19) (3R)-3-Hydroxydodecanoyl-[acyl-carrier protein] <=> trans-Dodec-2-enoyl-[acp]. (3R)-3-Hydroxydodecanoyl-[acyl-carrier protein] <=> trans-Dodec-2-enoyl-[acp] + H2O (R04965, EC 4.2.1.59). Catalysed by 3-hydroxyacyl-[acyl-carrier-protein] dehydratase: 125853306.
(20) trans-Dodec-2-enoyl-[acp] <=> Dodecanoyl-[acyl-carrier protein]. Dodecanoyl-[acyl-carrier protein] + NAD+ <=> trans-Dodec-2-enoyl-[acp] + NADH + H+ (R04724, EC 1.3.1.9). Catalysed by enoyl-[acyl-carrier protein] reductase I: 125865498, 125872811. Alternatively: Dodecanoyl-[acyl-carrier protein] + NADP+ <=> trans-Dodec-2-enoyl-[acp] + NADPH + H+ (R04725, EC 1.3.1.10, 1.3.1.-). Catalysed by enoyl-[acyl-carrier protein] reductase I: 125865498, 125872811; mitochondrial enoyl-[acyl-carrier protein] reductase / trans-2-enoyl-CoA reductase: 125844435, 125845084, 125849945, 125849947, 125850848.
(21) Dodecanoyl-[acyl-carrier protein] + Malonyl-[acyl-carrier protein] => 3-Oxotetradecanoyl-[acp]. Dodecanoyl-[acyl-carrier protein] + Malonyl-[acyl-carrier protein] <=> 3-Oxotetradecanoyl-[acp] + CO2 + Acyl-carrier protein (R04726, EC 2.3.1.179). Catalysed by 3-oxoacyl-[acyl-carrier-protein] synthase II: 125842425, 125842580, 125857403, 125859939, 125863033, 125876402, 125877108.
(22) 3-Oxotetradecanoyl-[acp] <=> (3R)-3-Hydroxytetradecanoyl-[acyl-carrier protein]. (3R)-3-Hydroxytetradecanoyl-[acyl-carrier protein] + NADP+ <=> 3-Oxotetradecanoyl-[acp] + NADPH + H+ (R04566, EC 1.1.1.100). Catalysed by 3-oxoacyl-[acyl-carrier protein] reductase: 125842170, 125867388, 125873058, 125874574, 125874575.
(23) (3R)-3-Hydroxytetradecanoyl-[acyl-carrier protein] <=> trans-Tetradec-2-enoyl-[acp]. (3R)-3-Hydroxytetradecanoyl-[acyl-carrier protein] <=> trans-Tetradec-2-enoyl-[acp] + H2O (R04568, EC 4.2.1.59). Catalysed by 3-hydroxyacyl-[acyl-carrier-protein] dehydratase: 125853306.
(24) trans-Tetradec-2-enoyl-[acp] <=> Tetradecanoyl-[acp]. Tetradecanoyl-[acp] + NAD+ <=> trans-Tetradec-2-enoyl-[acp] + NADH + H+ (R04966, EC 1.3.1.9). Catalysed by enoyl-[acyl-carrier protein] reductase I: 125865498, 125872811. Alternatively: Tetradecanoyl-[acp] + NADP+ <=> trans-Tetradec-2-enoyl-[acp] + NADPH + H+ (R04967, EC 1.3.1.10, 1.3.1.-). Catalysed by enoyl-[acyl-carrier protein] reductase I: 125865498, 125872811; mitochondrial enoyl-[acyl-carrier protein] reductase / trans-2-enoyl-CoA reductase: 125844435, 125845084, 125849945, 125849947, 125850848.
(25) Tetradecanoyl-[acp] + Malonyl-[acyl-carrier protein] => 3-Oxohexadecanoyl-[acp]. Tetradecanoyl-[acp] + Malonyl-[acyl-carrier protein] <=> 3-Oxohexadecanoyl-[acp] + CO2 + Acyl-carrier protein (R04968, EC 2.3.1.179). Catalysed by 3-oxoacyl-[acyl-carrier-protein] synthase II: 125842425, 125842580, 125857403, 125859939, 125863033, 125876402, 125877108.
(26) 3-Oxohexadecanoyl-[acp] <=> (3R)-3-Hydroxypalmitoyl-[acyl-carrier protein]. (3R)-3-Hydroxypalmitoyl-[acyl-carrier protein] + NADP+ <=> 3-Oxohexadecanoyl-[acp] + NADPH + H+ (R04543, EC 1.1.1.100). Catalysed by 3-oxoacyl-[acyl-carrier protein] reductase: 125842170, 125867388, 125873058, 125874574, 125874575.
(27) (3R)-3-Hydroxypalmitoyl-[acyl-carrier protein] <=> trans-Hexadec-2-enoyl-[acp]. (3R)-3-Hydroxypalmitoyl-[acyl-carrier protein] <=> trans-Hexadec-2-enoyl-[acp] + H2O (R04544, EC 4.2.1.59). Catalysed by 3-hydroxyacyl-[acyl-carrier-protein] dehydratase: 125853306.
(28) trans-Hexadec-2-enoyl-[acp] <=> Hexadecanoyl-[acp]. Hexadecanoyl-[acp] + NAD+ <=> trans-Hexadec-2-enoyl-[acp] + NADH + H+ (R04969, EC 1.3.1.9). Catalysed by enoyl-[acyl-carrier protein] reductase I: 125865498, 125872811. Alternatively: Hexadecanoyl-[acp] + NADP+ <=> trans-Hexadec-2-enoyl-[acp] + NADPH + H+ (R04970, EC 1.3.1.10, 1.3.1.-). Catalysed by enoyl-[acyl-carrier protein] reductase I: 125865498, 125872811; mitochondrial enoyl-[acyl-carrier protein] reductase / trans-2-enoyl-CoA reductase: 125844435, 125845084, 125849945, 125849947, 125850848.

Fatty acid biosynthesis, initiation (module M00082, complete in this genome):
(1) Acetyl-CoA <=> Malonyl-CoA. ATP + Acetyl-CoA + HCO3- <=> ADP + Orthophosphate + Malonyl-CoA (R00742, EC 6.4.1.2). Catalysed by acetyl-CoA carboxylase, biotin carboxylase subunit: 125850188; acetyl-CoA carboxylase carboxyl transferase subunit alpha: 125869324, 125871585; acetyl-CoA carboxylase carboxyl transferase subunit beta: accD (39717234); acetyl-CoA carboxylase biotin carboxyl carrier protein: 125868237, 125874655; acetyl-CoA carboxylase / biotin carboxylase 1: 125863387.
(2) Malonyl-CoA => Malonyl-[acyl-carrier protein]. Malonyl-CoA + Acyl-carrier protein <=> CoA + Malonyl-[acyl-carrier protein] (R01626, EC 2.3.1.39). Catalysed by [acyl-carrier-protein] S-malonyltransferase: 125876366.
(3) From the substrate of step 1: Acetyl-CoA => Acetyl-[acyl-carrier protein]. Reaction R01624. No gene is listed for this step.
(4) Acetyl-[acyl-carrier protein] + Malonyl-[acyl-carrier protein] => Acetoacetyl-[acp]. Reaction R04355 (125842425, 125842580, 125857403, 125859939, 125863033, 125876402, 125877108), as in step 1 of module M00083.
- Alternative to steps 3-4: Acetyl-CoA + Malonyl-[acyl-carrier protein] => Acetoacetyl-[acp]. Acetyl-CoA + Malonyl-[acyl-carrier protein] <=> Acetoacetyl-[acp] + CoA + CO2 (R10707, EC 2.3.1.180). Catalysed by 3-oxoacyl-[acyl-carrier-protein] synthase III: 125842632, 125858466.

Further reactions:
- Hexadecanoic acid => Palmitoyl-CoA. ATP + Hexadecanoic acid + CoA <=> AMP + Palmitoyl-CoA + Diphosphate (R01280, EC 6.2.1.3). Catalysed by long-chain-fatty-acid---CoA ligase: 125841901, 125842607, 125843607, 125847111, 125850378, 125851188, 125863244, 125870941, 125870943, 125871865, 125875803, 125876949.
- Acyl-[acyl-carrier protein] + Malonyl-[acyl-carrier protein] => 3-Oxoacyl-[acyl-carrier protein]. Acyl-[acyl-carrier protein] + Malonyl-[acyl-carrier protein] <=> 3-Oxoacyl-[acyl-carrier protein] + CO2 + Acyl-carrier protein (R02768, EC 2.3.1.179). Catalysed by 3-oxoacyl-[acyl-carrier-protein] synthase II: 125842425, 125842580, 125857403, 125859939, 125863033, 125876402, 125877108.
- 3-Oxoacyl-[acyl-carrier protein] <=> (3R)-3-Hydroxyacyl-[acyl-carrier protein]. (3R)-3-Hydroxyacyl-[acyl-carrier protein] + NADP+ <=> 3-Oxoacyl-[acyl-carrier protein] + NADPH + H+ (R02767, EC 1.1.1.100). Catalysed by 3-oxoacyl-[acyl-carrier protein] reductase: 125842170, 125867388, 125873058, 125874574, 125874575.
- (3R)-3-Hydroxyacyl-[acyl-carrier protein] <=> trans-2,3-Dehydroacyl-[acyl-carrier protein]. (3R)-3-Hydroxyacyl-[acyl-carrier protein] <=> trans-2,3-Dehydroacyl-[acyl-carrier protein] + H2O (R10208, EC 4.2.1.59). Catalysed by 3-hydroxyacyl-[acyl-carrier-protein] dehydratase: 125853306.
- trans-2,3-Dehydroacyl-[acyl-carrier protein] <=> Acyl-[acyl-carrier protein]. Acyl-[acyl-carrier protein] + NAD+ <=> trans-2,3-Dehydroacyl-[acyl-carrier protein] + NADH + H+ (R01403, EC 1.3.1.9). Catalysed by enoyl-[acyl-carrier protein] reductase I: 125865498, 125872811.
- trans-2,3-Dehydroacyl-[acyl-carrier protein] <=> Acyl-[acyl-carrier protein]. Acyl-[acyl-carrier protein] + NADP+ <=> trans-2,3-Dehydroacyl-[acyl-carrier protein] + NADPH + H+ (R01404, EC 1.3.1.10, 1.3.1.-). Catalysed by enoyl-[acyl-carrier protein] reductase I: 125865498, 125872811; mitochondrial enoyl-[acyl-carrier protein] reductase / trans-2-enoyl-CoA reductase: 125844435, 125845084, 125849945, 125849947, 125850848.
- Hexadecanoyl-[acp] + Malonyl-[acyl-carrier protein] => 3-Oxostearoyl-[acp]. Hexadecanoyl-[acp] + Malonyl-[acyl-carrier protein] <=> 3-Oxostearoyl-[acp] + Acyl-carrier protein + CO2 (R07762, EC 2.3.1.179). Catalysed by 3-oxoacyl-[acyl-carrier-protein] synthase II: 125842425, 125842580, 125857403, 125859939, 125863033, 125876402, 125877108.
- 3-Oxostearoyl-[acp] <=> (3R)-3-Hydroxyoctadecanoyl-[acyl-carrier protein]. 3-Oxostearoyl-[acp] + NADPH + H+ <=> (3R)-3-Hydroxyoctadecanoyl-[acyl-carrier protein] + NADP+ (R07763, EC 1.1.1.100). Catalysed by 3-oxoacyl-[acyl-carrier protein] reductase: 125842170, 125867388, 125873058, 125874574, 125874575.
- (3R)-3-Hydroxyoctadecanoyl-[acyl-carrier protein] <=> (2E)-Octadecenoyl-[acp]. (3R)-3-Hydroxyoctadecanoyl-[acyl-carrier protein] <=> (2E)-Octadecenoyl-[acp] + H2O (R07764, EC 2.3.1.-, 4.2.1.-). Catalysed by 3-hydroxyacyl-[acyl-carrier-protein] dehydratase: 125853306.
- (2E)-Octadecenoyl-[acp] <=> Octadecanoyl-[acyl-carrier protein]. (2E)-Octadecenoyl-[acp] + NADH + H+ <=> Octadecanoyl-[acyl-carrier protein] + NAD+ (R07765, EC 1.3.1.9). Catalysed by enoyl-[acyl-carrier protein] reductase I: 125865498, 125872811.
- Octadecanoyl-[acyl-carrier protein] => Oleoyl-[acyl-carrier protein]. Octadecanoyl-[acyl-carrier protein] + 2 Reduced ferredoxin + Oxygen + 2 H+ <=> Oleoyl-[acyl-carrier protein] + 2 Oxidized ferredoxin + 2 H2O (R03370, EC 1.14.19.2). Catalysed by acyl-[acyl-carrier protein] desaturase: 125845228, 125857511, 125872398, 125872710, 125872711, 125872712, 125876440, 125876826.
- Oleoyl-[acyl-carrier protein] => (9Z)-Octadecenoic acid. Oleoyl-[acyl-carrier protein] + H2O <=> Acyl-carrier protein + (9Z)-Octadecenoic acid (R02814, EC 3.1.2.14). Catalysed by fatty acyl-ACP thioesterase A: 125874307.
- Octadecanoyl-[acyl-carrier protein] => Octadecanoic acid. Octadecanoyl-[acyl-carrier protein] + H2O <=> Acyl-carrier protein + Octadecanoic acid (R08163, EC 3.1.2.14). Catalysed by fatty acyl-ACP thioesterase A: 125874307.
- Octanoyl-[acp] => Octanoic acid. Octanoyl-[acp] + H2O <=> Acyl-carrier protein + Octanoic acid (R08157, EC 3.1.2.21). Catalysed by fatty acyl-ACP thioesterase B: 125858467, 125861909.
- Decanoyl-[acp] => Decanoic acid. Decanoyl-[acp] + H2O <=> Acyl-carrier protein + Decanoic acid (R08158, EC 3.1.2.21). Catalysed by fatty acyl-ACP thioesterase B: 125858467, 125861909.
- Dodecanoyl-[acyl-carrier protein] => Dodecanoic acid. Dodecanoyl-[acyl-carrier protein] + H2O <=> Acyl-carrier protein + Dodecanoic acid (R04014, EC 3.1.2.14, 3.1.2.21). Catalysed by fatty acyl-ACP thioesterase B: 125858467, 125861909.
- Tetradecanoyl-[acp] => Tetradecanoic acid. Tetradecanoyl-[acp] + H2O <=> Acyl-carrier protein + Tetradecanoic acid (R08159, EC 3.1.2.14). Catalysed by fatty acyl-ACP thioesterase B: 125858467, 125861909.
- Hexadecanoyl-[acp] => Hexadecanoic acid. Hexadecanoyl-[acp] + H2O <=> Acyl-carrier protein + Hexadecanoic acid (R01706, EC 3.1.2.14). Catalysed by fatty acyl-ACP thioesterase B: 125858467, 125861909.
- Hexadecanoyl-[acp] => Hexadecenoyl-[acyl-carrier protein]. Hexadecanoyl-[acp] + 2 Reduced ferredoxin + Oxygen + 2 H+ <=> Hexadecenoyl-[acyl-carrier protein] + 2 Oxidized ferredoxin + 2 H2O (R08161, EC 1.14.19.2). Catalysed by acyl-[acyl-carrier protein] desaturase: 125845228, 125857511, 125872398, 125872710, 125872711, 125872712, 125876440, 125876826.
- Hexadecenoyl-[acyl-carrier protein] => (9Z)-Hexadecenoic acid. Hexadecenoyl-[acyl-carrier protein] + H2O <=> Acyl-carrier protein + (9Z)-Hexadecenoic acid (R08162, EC 3.1.2.14). Catalysed by fatty acyl-ACP thioesterase A: 125874307.
- Long-chain fatty acid => Long-chain acyl-CoA. ATP + Long-chain fatty acid + CoA <=> AMP + Diphosphate + Long-chain acyl-CoA (R00390, EC 6.2.1.3). Catalysed by long-chain-fatty-acid---CoA ligase: 125841901, 125842607, 125843607, 125847111, 125850378, 125851188, 125863244, 125870941, 125870943, 125871865, 125875803, 125876949.
- Malonate => Malonyl-CoA. ATP + Malonate + CoA <=> AMP + Diphosphate + Malonyl-CoA (R12300, EC 6.2.1.76, 6.2.1.-). Catalysed by malonyl-CoA/methylmalonyl-CoA synthetase: 125862011.
- Long-chain acyl-[acyl-carrier protein] => Long-chain fatty acid. Long-chain acyl-[acyl-carrier protein] + H2O <=> Acyl-carrier protein + Long-chain fatty acid (R12329, EC 3.1.2.14, 3.1.2.21). Catalysed by fatty acyl-ACP thioesterase B: 125858467, 125861909; fatty acyl-ACP thioesterase A: 125874307.

Compounds on the reference map, across all species:
Acetyl-CoA; Malonyl-CoA; Palmitoyl-CoA; Acyl-[acyl-carrier protein]; Acyl-carrier protein; Hexadecanoic acid; Malonate; Long-chain fatty acid; 3-Oxoacyl-[acyl-carrier protein]; trans-2,3-Dehydroacyl-[acyl-carrier protein]; (9Z)-Octadecenoic acid; Oleoyl-[acyl-carrier protein]; Malonyl-[acyl-carrier protein]; (3R)-3-Hydroxyacyl-[acyl-carrier protein]; Octadecanoic acid; Decanoic acid; Dodecanoic acid; Long-chain acyl-CoA; Acetyl-[acyl-carrier protein]; Octadecanoyl-[acyl-carrier protein]; cis-Dec-3-enoyl-[acp]; But-2-enoyl-[acyl-carrier protein]; (3R)-3-Hydroxybutanoyl-[acyl-carrier protein]; (3R)-3-Hydroxydecanoyl-[acyl-carrier protein]; (3R)-3-Hydroxyoctanoyl-[acyl-carrier protein]; (3R)-3-Hydroxypalmitoyl-[acyl-carrier protein]; (3R)-3-Hydroxytetradecanoyl-[acyl-carrier protein]; Dodecanoyl-[acyl-carrier protein]; Acetoacetyl-[acp]; Butyryl-[acp]; 3-Oxohexanoyl-[acp]; (3R)-3-Hydroxyhexanoyl-[acyl-carrier protein]; trans-Hex-2-enoyl-[acp]; Hexanoyl-[acp]; 3-Oxooctanoyl-[acp]; trans-Oct-2-enoyl-[acp]; Octanoyl-[acp]; 3-Oxodecanoyl-[acp]; trans-Dec-2-enoyl-[acp]; Decanoyl-[acp]; 3-Oxododecanoyl-[acp]; (3R)-3-Hydroxydodecanoyl-[acyl-carrier protein]; trans-Dodec-2-enoyl-[acp]; 3-Oxotetradecanoyl-[acp]; trans-Tetradec-2-enoyl-[acp]; Tetradecanoyl-[acp]; 3-Oxohexadecanoyl-[acp]; trans-Hexadec-2-enoyl-[acp]; Hexadecanoyl-[acp]; Octanoic acid; Tetradecanoic acid; (9Z)-Hexadecenoic acid; 3-Oxostearoyl-[acp]; (3R)-3-Hydroxyoctadecanoyl-[acyl-carrier protein]; (2E)-Octadecenoyl-[acp]; Hexadecenoyl-[acyl-carrier protein]; Long-chain acyl-[acyl-carrier protein]; n-7 Unsaturated acyl-[acyl-carrier protein]

Modules complete in this genome:
- beta-Oxidation, acyl-CoA synthesis (M00086)
- Fatty acid biosynthesis, initiation (M00082)
- Fatty acid biosynthesis, elongation (M00083)

Related pathways:
- Citrate cycle (TCA cycle); Fatty acid elongation; Fatty acid degradation; beta-Alanine metabolism; Glycerolipid metabolism; Glycerophospholipid metabolism; Pyruvate metabolism; Lipoic acid metabolism
